Organism: Cytobacillus solani. Proteins placed by automatic annotation (unreviewed entries).

Sub-pathway: (S)-tetrahydrodipicolinate from L-aspartate
Step 1 of 4: aspartate kinase (EC 2.7.2.4). Genes: AN957_04010 (A0A0Q3QJX8), AN957_11610 (A0A0Q3QN77), AN957_20460 (A0A0Q3SM40)
  L-aspartate + ATP = 4-phospho-L-aspartate + ADP [RHEA:23776]
Step 2 of 4: aspartate-semialdehyde dehydrogenase (EC 1.2.1.11). Genes: asd (AN957_11605, A0A0Q3T6P8)
  L-aspartate 4-semialdehyde + phosphate + NADP(+) = 4-phospho-L-aspartate + NADPH + H(+) [RHEA:24284]
Step 3 of 4: 4-hydroxy-tetrahydrodipicolinate synthase (EC 4.3.3.7). Genes: AN957_09110 (A0A0Q3T5G6), dapA (AN957_11615, A0A0Q3VGY5)
  L-aspartate 4-semialdehyde + pyruvate = (2S,4S)-4-hydroxy-2,3,4,5-tetrahydrodipicolinate + H2O + H(+) [RHEA:34171]
Step 4 of 4: 4-hydroxy-tetrahydrodipicolinate reductase (EC 1.17.1.8). Genes: dapB (AN957_17795, A0A0Q3VI57)
  (S)-2,3,4,5-tetrahydrodipicolinate + NADP(+) + H2O = (2S,4S)-4-hydroxy-2,3,4,5-tetrahydrodipicolinate + NADPH + H(+) [RHEA:35331]
  (S)-2,3,4,5-tetrahydrodipicolinate + NAD(+) + H2O = (2S,4S)-4-hydroxy-2,3,4,5-tetrahydrodipicolinate + NADH + H(+) [RHEA:35323]

Sub-pathway: DL-2,6-diaminopimelate from (S)-tetrahydrodipicolinate
Step 1 of 1: diaminopimelate dehydrogenase (EC 1.4.1.16). Genes: AN957_05500 (A0A0Q3QKL0)
  meso-2,6-diaminopimelate + NADP(+) + H2O = (S)-2-amino-6-oxoheptanedioate + NH4(+) + NADPH + H(+) [RHEA:13561]

Sub-pathway: LL-2,6-diaminopimelate from (S)-tetrahydrodipicolinate (succinylase route)
Step 3 of 3: succinyl-diaminopimelate desuccinylase (EC 3.5.1.18). Genes: AN957_17195 (A0A0Q3T9V5)
  N-succinyl-(2S,6S)-2,6-diaminopimelate + H2O = (2S,6S)-2,6-diaminopimelate + succinate [RHEA:22608]

Sub-pathway: DL-2,6-diaminopimelate from LL-2,6-diaminopimelate
Step 1 of 1: diaminopimelate epimerase (EC 5.1.1.7). Genes: dapF (AN957_21480, A0A0Q3TCL8)
  (2S,6S)-2,6-diaminopimelate = meso-2,6-diaminopimelate [RHEA:15393]

Sub-pathway: L-lysine from DL-2,6-diaminopimelate
Step 1 of 1: diaminopimelate decarboxylase (EC 4.1.1.20). Genes: lysA (AN957_18225, A0A0Q3QQ90)
  meso-2,6-diaminopimelate + H(+) = L-lysine + CO2 [RHEA:15101]

Pathway: L-lysine biosynthesis via DAP pathway (amino-acid biosynthesis) in Cytobacillus solani.
